RNA processing > RNA modification > tRNA methylation > TRM9-TRM112 tRNA uridine-methyltransferase complex > component TRM9
Eragrostis curvula, MapMan bin assignment (PLAZA 5.0)

Identifier: 16.5.7.4.1
Parent bin: RNA processing > RNA modification > tRNA methylation > TRM9-TRM112 tRNA uridine-methyltransferase complex

Genes assigned to this bin (1):
- EJB05_20058
